Citric Acid Cycle in Granulosicoccus antarcticus IMCC3135
Subsystem of EMBL GEMs Granulosicoccus antarcticus IMCC3135, a genome-scale metabolic model of Granulosicoccus antarcticus IMCC3135. It holds 11 reactions and 20 genes.
The model file names no subsystems; reactions are grouped by the subsystem or pathway that their identifiers have in BiGG, VMH, KEGG or MetaCyc, so a group may be only a fragment of its pathway.

1. Oxoglutarate dehydrogenase (dihydrolipoamide S-succinyltransferase), EC 2.3.1.61
   CoA + S Succinyldihydrolipoamide => Succinyl-CoA + Dihydrolipoamide  (cytosol)
   Genes: WP_088921424.1

2. Succinyl-CoA synthetase (ADP-forming), EC 6.2.1.5
   ATP + CoA + Succinate <=> ADP + Phosphate + Succinyl-CoA  (cytosol)
   Genes: WP_088916965.1 and WP_088916966.1

3. Fumarase, EC 4.2.1.2
   Fumarate + H2O <=> L-Malate  (cytosol)
   Genes: WP_088916389.1 or WP_088917094.1

4. Malate dehydrogenase, EC 1.1.1.37
   L-Malate + NAD+ <=> H+ + NADH + Oxaloacetate  (cytosol)
   Genes: WP_088917928.1 or WP_088919861.1 or WP_088921122.1

5. Citrate synthase, EC 2.3.3.3
   Acetyl-CoA + H2O + Oxaloacetate => Citrate + CoA + H+  (cytosol)
   Genes: WP_088917148.1 or WP_088921214.1

6. Aconitase, EC 4.2.1.3
   Citrate <=> Isocitrate  (cytosol)
   Genes: WP_088916363.1 or WP_088919952.1 or WP_088920584.1

7. Aconitase (half-reaction B, Isocitrate hydro-lyase), EC 4.2.1.3
   Cis-Aconitate + H2O <=> Isocitrate  (cytosol)
   Genes: WP_088916363.1 or WP_088919952.1

8. Isocitrate dehydrogenase (NADP), EC 1.1.1.42
   Isocitrate + NADP+ <=> 2-Oxoglutarate + CO2 + NADPH  (cytosol)
   Genes: WP_088916288.1 or WP_088917828.1 or WP_088919297.1

9. 2-Oxogluterate dehydrogenase, EC 2.3.1.61
   2-Oxoglutarate + CoA + NAD+ => CO2 + NADH + Succinyl-CoA  (cytosol)
   Genes: (WP_088917750.1 and WP_088921424.1 and WP_088921425.1) or (WP_088921422.1 and WP_088921424.1 and WP_088921425.1)

10. Aconitase (half-reaction A, Citrate hydro-lyase), EC 4.2.1.3
   Citrate <=> Cis-Aconitate + H2O  (cytosol)
   Genes: WP_088916363.1 or WP_088919952.1

11. Citrate lyase, EC 4.1.3.6
   Citrate => Acetate + Oxaloacetate  (cytosol)
   Genes: WP_088918651.1

Genes: WP_088916363.1, WP_088919952.1, WP_088920584.1, WP_088921424.1, WP_088917750.1, WP_088921425.1, WP_088921422.1, WP_088918651.1, WP_088917148.1, WP_088921214.1, WP_088916389.1, WP_088917094.1, WP_088916288.1, WP_088917828.1, WP_088919297.1, WP_088917928.1, WP_088919861.1, WP_088921122.1, WP_088916965.1, WP_088916966.1